# Vesicle trafficking > post-Golgi trafficking > clathrin coated vesicle (CCV) machinery > AP-4 vacuole cargo adaptor complex

Organism: Oryza sativa Kitaake
Source: MapMan bin assignment (PLAZA 5.0)

Vesicle trafficking > post-Golgi trafficking > clathrin coated vesicle (CCV) machinery > AP-4 vacuole cargo adaptor complex > large subunit epsilon (AP4E) (1):
- OsKitaake01g447100

Vesicle trafficking > post-Golgi trafficking > clathrin coated vesicle (CCV) machinery > AP-4 vacuole cargo adaptor complex > large subunit beta (AP4B) (1):
OsKitaake01g249000

Vesicle trafficking > post-Golgi trafficking > clathrin coated vesicle (CCV) machinery > AP-4 vacuole cargo adaptor complex > medium subunit mu (AP4M) (1):
- OsKitaake07g232800

Vesicle trafficking > post-Golgi trafficking > clathrin coated vesicle (CCV) machinery > AP-4 vacuole cargo adaptor complex > small subunit sigma (AP4S) (2):
OsKitaake08g142000, OsKitaake10g073100

Identifier: 22.3.1.5
Parent bin: Vesicle trafficking > post-Golgi trafficking > clathrin coated vesicle (CCV) machinery
Child terms with annotated genes: Vesicle trafficking > post-Golgi trafficking > clathrin coated vesicle (CCV) machinery > AP-4 vacuole cargo adaptor complex > large subunit epsilon (AP4E) (1); Vesicle trafficking > post-Golgi trafficking > clathrin coated vesicle (CCV) machinery > AP-4 vacuole cargo adaptor complex > large subunit beta (AP4B) (1); Vesicle trafficking > post-Golgi trafficking > clathrin coated vesicle (CCV) machinery > AP-4 vacuole cargo adaptor complex > medium subunit mu (AP4M) (1); Vesicle trafficking > post-Golgi trafficking > clathrin coated vesicle (CCV) machinery > AP-4 vacuole cargo adaptor complex > small subunit sigma (AP4S) (2)
